Organism: Otariodibacter oris. Proteins placed by automatic annotation (unreviewed entries).

Member: aldose 1-epimerase (EC 5.1.3.3). Genes: DES31_0210 (A0A420XIC8)
  alpha-D-glucose = beta-D-glucose [RHEA:10264]

Pathway: hexose metabolism (carbohydrate metabolism) in Otariodibacter oris.
